Nucleotide metabolism > purines > catabolism > xanthine dehydrogenase (XDH)
Durio zibethinus, MapMan bin assignment (PLAZA 5.0)

Identifier: 6.1.5.4
Parent bin: Nucleotide metabolism > purines > catabolism

Genes assigned to this bin (1):
- Duzib170G0402
